Galactose metabolism - Xanthomonas hortorum pv. gardneri
KEGG pathway xga00052
Organism: Xanthomonas hortorum pv. gardneri (Prokaryotes > Bacteria > other Gammaproteobacteria > Xanthomonas)
Derived from the reference map by orthology, which does not show that the pathway is active here.
Class: Metabolism > Carbohydrate metabolism

Galactonate degradation, De Ley-Doudoroff pathway, galactonate => glycerate-3P (module M00552, complete in this genome):
Step 1: D-Galactonate => 2-Dehydro-3-deoxy-D-galactonate. D-Galactonate <=> 2-Dehydro-3-deoxy-D-galactonate + H2O (R03033, EC 4.2.1.6). Catalysed by galactonate dehydratase: BI317_14255.
Step 2: 2-Dehydro-3-deoxy-D-galactonate => 2-Dehydro-3-deoxy-6-phospho-D-galactonate. ATP + 2-Dehydro-3-deoxy-D-galactonate <=> ADP + 2-Dehydro-3-deoxy-6-phospho-D-galactonate (R03387, EC 2.7.1.58). Catalysed by 2-dehydro-3-deoxygalactonokinase: BI317_14265.
Step 3: 2-Dehydro-3-deoxy-6-phospho-D-galactonate => D-Glyceraldehyde 3-phosphate. 2-Dehydro-3-deoxy-6-phospho-D-galactonate <=> Pyruvate + D-Glyceraldehyde 3-phosphate (R01064, EC 4.1.2.21). Catalysed by 2-dehydro-3-deoxyphosphogalactonate aldolase: BI317_14250.
Step 4: D-Glyceraldehyde 3-phosphate => 3-Phospho-D-glyceroyl phosphate. D-Glyceraldehyde 3-phosphate + Orthophosphate + NAD+ <=> 3-Phospho-D-glyceroyl phosphate + NADH + H+ (R01061, EC 1.2.1.12). Catalysed by glyceraldehyde 3-phosphate dehydrogenase (phosphorylating): BI317_18845.
Step 5: 3-Phospho-D-glyceroyl phosphate => 3-Phospho-D-glycerate. ATP + 3-Phospho-D-glycerate <=> ADP + 3-Phospho-D-glyceroyl phosphate (R01512, EC 2.7.2.3). Catalysed by phosphoglycerate kinase: BI317_18825.

UDP-Galf biosynthesis, UDP-Glc => UDP-Galf (module M01004, complete in this genome):
Step 1: UDP-glucose <=> UDP-alpha-D-galactose (R00291, EC 5.1.3.2). Catalysed by UDP-glucose 4-epimerase: BI317_22980.
Step 2: UDP-alpha-D-galactose <=> UDP-alpha-D-galactofuranose (R00505, EC 5.4.99.9). Catalysed by UDP-galactopyranose mutase: BI317_22970.

Further reactions:
  D-Galactose <=> alpha-D-Galactose (R10619, EC 5.1.3.3). Catalysed by aldose 1-epimerase: BI317_07505.
  D-Tagatose 6-phosphate <=> D-Tagatose 1,6-bisphosphate. D-Tagatose 6-phosphate + ATP <=> D-Tagatose 1,6-bisphosphate + ADP (R03236, EC 2.7.1.11). Catalysed by ATP-dependent phosphofructokinase / diphosphate-dependent phosphofructokinase: BI317_19295.
  D-Galactose => D-Galactono-1,4-lactone. D-Galactose + NAD+ <=> D-Galactono-1,4-lactone + NADH + H+ (R01094, EC 1.1.1.48). Catalysed by D-galactose 1-dehydrogenase: BI317_04830.
  D-Galactose => D-Galactono-1,4-lactone. D-Galactose + NADP+ <=> D-Galactono-1,4-lactone + NADPH + H+ (R01097, EC 1.1.1.48). Catalysed by D-galactose 1-dehydrogenase: BI317_04830.
  Lactose => alpha-D-Glucose + D-Galactose. Lactose + H2O <=> alpha-D-Glucose + D-Galactose (R01678, EC 3.2.1.23). Catalysed by beta-galactosidase: BI317_19940, BI317_01500, BI317_07650.
  alpha-D-Glucose <=> alpha-D-Glucose 6-phosphate. ATP + alpha-D-Glucose <=> ADP + alpha-D-Glucose 6-phosphate (R01786, EC 2.7.1.2). Catalysed by glucokinase: BI317_17600, BI317_11965.
  Galactan => D-Galactose. Galactan + H2O <=> D-Galactose + Galactan (R01105, EC 3.2.1.23). Catalysed by beta-galactosidase: BI317_19940, BI317_01500, BI317_07650; beta-galactosidase: BI317_17340, BI317_17370.
  Sucrose => D-Glucose + D-Fructose. Sucrose + H2O <=> D-Fructose + D-Glucose (R00801, EC 3.2.1.20). Catalysed by alpha-glucosidase: BI317_18685.
  D-Glucose 1-phosphate <=> alpha-D-Glucose 6-phosphate (R00959, EC 5.4.2.2). Catalysed by phosphomannomutase / phosphoglucomutase: BI317_02960, BI317_04180.

Modules complete in this genome:
  Galactonate degradation, De Ley-Doudoroff pathway, galactonate => glycerate-3P (M00552)
  UDP-Galf biosynthesis, UDP-Glc => UDP-Galf (M01004)
